Upstream protein: Fos
Organism: Mus musculus (translated from human by orthology)
Modification: phosphorylation
Evidence: text mining, prediction, high-throughput screens or automatic expansion of pathway diagrams; not curated as such by hand; the effect may be indirect
Protein name: Protein c-Fos

Proteins and sites reported downstream:
- Fos: Ser32 [REACH; PMID 17018293]; Thr232 [REACH; PMID 17018293]
- H2ax: Ser140 [REACH; PMID 33256213]